ecModel_batch_curated (Yeast-Species-GEMs, ec_Kluyveromyces_lactis_GEM): Biosynthesis of amino acids
Organism: Kluyveromyces lactis
197 reactions and 101 genes.

1. 2-methylcitrate synthase (r_0028), EC 2.3.3.1
   H2O + oxaloacetate + propionyl-CoA → 2-methylcitrate + CoA + H+  (mitochondrion)
   Genes: CIT3

2. 4-hydroxy-L-threonine synthase (r_0069), EC 4.2.3.1
   4-(phosphonooxy)-L-threonine + H2O → 4-hydroxy-L-threonine + phosphate  (cytoplasm)
   Genes: THR4

3. homocitrate synthase (r_0543), EC 2.3.3.14
   2-oxoglutarate + acetyl-CoA + H2O → CoA + H+ + homocitrate  (nucleus)
   Genes: KLLA0_E23695g or LYS20

4. indole-3-glycerol-phosphate synthase (r_0566), EC 4.1.1.48, 4.1.3.27
   1-(2-carboxyphenylamino)-1-deoxy-D-ribulose 5-phosphate + H+ → 1-C-(indol-3-yl)glycerol 3-phosphate + CO2 + H2O  (cytoplasm)
   Genes: TRP3

5. tryptophan synthase (indoleglycerol phosphate) (No1) (r_1055No1)
   1-C-(indol-3-yl)glycerol 3-phosphate + L-serine + 0.012456 prot_Q6CNQ8 → glyceraldehyde 3-phosphate + H2O + L-tryptophan  (cytoplasm)
   Genes: TRP5

6. glyceraldehyde-3-phosphate dehydrogenase (No1) (r_0486No1)
   glyceraldehyde 3-phosphate + NAD + phosphate + 9.5785e-06 prot_Q6CX23 → 1,3-bisphospho-D-glycerate + H+ + NADH  (cytoplasm)

7. diphosphoglyceromutase (No1) (r_0356No1)
   1,3-bisphospho-D-glycerate + 5.2411e-07 prot_Q6CNK3 → 2,3-bisphospho-D-glyceric acid + H+  (cytoplasm)
   Genes: GPM1

8. diphosphoglyceromutase (reversible) (No1) (r_0356_REVNo1)
   2,3-bisphospho-D-glyceric acid + H+ + 5.2411e-07 prot_Q6CNK3 → 1,3-bisphospho-D-glycerate  (cytoplasm)
   Genes: GPM1

9. phosphoglycerate kinase (No1) (r_0892No1)
   1,3-bisphospho-D-glycerate + ADP + 2.8842e-07 prot_P14828 → 3-phosphonato-D-glycerate(3-) + ATP  (cytoplasm)
   Genes: PGK1

10. phosphoglycerate dehydrogenase (No1) (r_0891No1)
   3-phosphonato-D-glycerate(3-) + NAD + 8.9318e-07 prot_Q6CTX5 → 3-phospho-hydroxypyruvate + H+ + NADH  (cytoplasm)
   Genes: KLLA0_C09306g

11. phosphoserine transaminase (r_0918), EC 2.6.1.52
   3-phospho-hydroxypyruvate + L-glutamate → 2-oxoglutarate + 3-phospho-serine  (cytoplasm)
   Genes: SER1

12. glutamate synthase (NADH2) (r_0472), EC 1.4.1.14
   2-oxoglutarate + H+ + L-glutamine + NADH → 2 L-glutamate + NAD  (cytoplasm)
   Genes: GLT1

13. 2-aminoadipate transaminase (r_0018), EC 2.6.1.39, 2.6.1.57, 2.6.1.7
   2-oxoadipic acid + L-glutamate → 2-oxoglutarate + L-2-aminoadipate  (cytoplasm)
   Genes: KLLA0_E00969g or ARO8 or BNA3

14. isoleucine transaminase (r_0663), EC 2.6.1.42
   2-oxoglutarate + L-isoleucine → (S)-3-methyl-2-oxopentanoate + L-glutamate  (cytoplasm)
   Genes: BAT2

15. isoleucine transaminase (reversible) (r_0663_REV), EC 2.6.1.42
   (S)-3-methyl-2-oxopentanoate + L-glutamate → 2-oxoglutarate + L-isoleucine  (cytoplasm)
   Genes: BAT2

16. L-erythro-4-hydroxyglutamate:2-oxoglutarate aminotransferase (r_0681), EC 2.6.1.1
   2-oxoglutarate + erythro-4-hydroxy-L-glutamic acid → 4-hydroxy-2-oxoglutarate + L-glutamate  (cytoplasm)
   Genes: AAT2

17. glutamate 5-kinase (r_0468), EC 2.7.2.11
   ATP + L-glutamate → ADP + L-gamma-glutamyl phosphate  (cytoplasm)
   Genes: PRO1

18. glutamate-5-semialdehyde dehydrogenase (r_0473), EC 1.2.1.41
   H+ + L-gamma-glutamyl phosphate + NADPH → L-glutamic 5-semialdehyde + NADP(+) + phosphate  (cytoplasm)
   Genes: PRO2

19. isocitrate dehydrogenase (NADP) (r_0659), EC 1.1.1.42
   isocitrate + NADP(+) → 2-oxoglutarate + CO2 + NADPH  (cytoplasm)
   Genes: IDP2

20. leucine transaminase (r_0699), EC 2.6.1.42
   2-oxoglutarate + L-leucine → 4-methyl-2-oxopentanoate + L-glutamate  (cytoplasm)
   Genes: BAT2

21. leucine transaminase (reversible) (r_0699_REV), EC 2.6.1.42
   4-methyl-2-oxopentanoate + L-glutamate → 2-oxoglutarate + L-leucine  (cytoplasm)
   Genes: BAT2

22. phenylalanine transaminase (r_0851), EC 2.6.1.39, 2.6.1.57
   2-oxoglutarate + L-phenylalanine → keto-phenylpyruvate + L-glutamate  (cytoplasm)
   Genes: ARO8

23. phenylalanine transaminase (reversible) (r_0851_REV), EC 2.6.1.39, 2.6.1.57
   keto-phenylpyruvate + L-glutamate → 2-oxoglutarate + L-phenylalanine  (cytoplasm)
   Genes: ARO8

24. tryptophan transaminase (r_1056), EC 2.6.1.39, 2.6.1.57
   2-oxoglutarate + L-tryptophan → indole-3-pyruvate + L-glutamate  (cytoplasm)
   Genes: ARO8

25. histidinol-phosphate transaminase (r_0538), EC 2.6.1.9
   3-(imidazol-4-yl)-2-oxopropyl dihydrogen phosphate + L-glutamate → 2-oxoglutarate + L-histidinol phosphate  (cytoplasm)
   Genes: HIS5

26. valine transaminase (r_1087), EC 2.6.1.42
   2-oxoglutarate + L-valine → 3-methyl-2-oxobutanoate + L-glutamate  (cytoplasm)
   Genes: BAT2

27. 2-isopropylmalate synthase (r_0024), EC 2.3.3.13
   3-methyl-2-oxobutanoate + acetyl-CoA + H2O → 2-isopropylmalate + CoA + H+  (cytoplasm)
   Genes: KLLA0_F23529g or LEU9

28. 2-isopropylmalate hydratase (reversible) (No1) (r_0023_REVNo1)
   2-isopropylmalate + 2.9965e-05 prot_Q6CXX1 → 2-isopropylmaleic acid + H2O  (cytoplasm)
   Genes: LEU1

29. 2-isopropylmalate hydratase (No1) (r_0023No1)
   2-isopropylmaleic acid + H2O + 2.9965e-05 prot_Q6CXX1 → 2-isopropylmalate  (cytoplasm)
   Genes: LEU1

30. 3-isopropylmalate dehydratase (reversible) (No1) (r_0060_REVNo1)
   2-isopropylmaleic acid + H2O + 2.9965e-05 prot_Q6CXX1 → (2R,3S)-3-isopropylmalate  (cytoplasm)
   Genes: LEU1

31. 3-isopropylmalate dehydratase (No1) (r_0060No1)
   (2R,3S)-3-isopropylmalate + 2.9965e-05 prot_Q6CXX1 → 2-isopropylmaleic acid + H2O  (cytoplasm)
   Genes: LEU1

32. 3-isopropylmalate dehydrogenase (No1) (r_0061No1)
   (2R,3S)-3-isopropylmalate + NAD + 3.0694e-05 prot_P23390 → (2S)-2-isopropyl-3-oxosuccinate + H+ + NADH  (cytoplasm)
   Genes: LEU3

33. 2-oxo-4-methyl-3-carboxypentanoate decarboxylation (r_0029), EC 2.6.1.42
   (2S)-2-isopropyl-3-oxosuccinate + H+ → 4-methyl-2-oxopentanoate + CO2  (cytoplasm)
   Genes: BAT2

34. valine transaminase (reversible) (r_1087_REV), EC 2.6.1.42
   3-methyl-2-oxobutanoate + L-glutamate → 2-oxoglutarate + L-valine  (cytoplasm)
   Genes: BAT2

35. 2-aminoadipate transaminase (reversible) (r_0018_REV), EC 2.6.1.39, 2.6.1.57, 2.6.1.7
   2-oxoglutarate + L-2-aminoadipate → 2-oxoadipic acid + L-glutamate  (cytoplasm)
   Genes: KLLA0_E00969g or ARO8 or BNA3

36. saccharopine dehydrogenase (NADP, L-glutamate forming) (r_0989), EC 1.5.1.10
   H+ + L-allysine + L-glutamate + NADPH → H2O + L-saccharopine + NADP(+)  (cytoplasm)
   Genes: LYS9

37. saccharopine dehydrogenase (NAD, L-lysine forming) (No1) (r_0988No1)
   H2O + L-saccharopine + NAD + 1.4775e-05 prot_Q6CP29 → 2-oxoglutarate + H+ + L-lysine + NADH  (cytoplasm)
   Genes: LYS1

38. isocitrate dehydrogenase (NADP) (reversible) (r_0659_REV), EC 1.1.1.42
   2-oxoglutarate + CO2 + NADPH → isocitrate + NADP(+)  (cytoplasm)
   Genes: IDP2

39. cis-aconitate(3-) to isocitrate (reversible) (r_2305_REV), EC 4.2.1.3
   isocitrate → cis-aconitate + H2O  (cytoplasm)
   Genes: ACO1

40. cis-aconitate(3-) to isocitrate (r_2305), EC 4.2.1.3
   cis-aconitate + H2O → isocitrate  (cytoplasm)
   Genes: ACO1

41. citrate to cis-aconitate(3-), cytoplasmic (reversible) (r_0303_REV), EC 4.2.1.3
   cis-aconitate + H2O → citrate  (cytoplasm)
   Genes: ACO1

42. citrate to cis-aconitate(3-), cytoplasmic (r_0303), EC 4.2.1.3
   citrate → cis-aconitate + H2O  (cytoplasm)
   Genes: ACO1

43. tyrosine transaminase (reversible) (r_1063_REV), EC 2.6.1.39, 2.6.1.57
   2-oxoglutarate + L-tyrosine → 3-(4-hydroxyphenyl)pyruvate + L-glutamate  (cytoplasm)
   Genes: ARO8

44. tyrosine transaminase (r_1063), EC 2.6.1.39, 2.6.1.57
   3-(4-hydroxyphenyl)pyruvate + L-glutamate → 2-oxoglutarate + L-tyrosine  (cytoplasm)
   Genes: ARO8

45. aspartate transaminase (arm) (arm_r_0216)
   2-oxoglutarate + L-aspartate → pmet_r_0216  (cytoplasm)
   Genes: AAT2 or AAT1

46. aspartate transaminase (No1) (r_0216No1)
   pmet_r_0216 + 8.6266e-07 prot_Q6CJL3 → L-glutamate + oxaloacetate  (cytoplasm)
   Genes: AAT2

47. glutamine synthetase (No1) (r_0476No1)
   ammonium + ATP + L-glutamate + 5.2709e-06 prot_Q874T6 → ADP + H+ + L-glutamine + phosphate  (cytoplasm)
   Genes: GLN1

48. anthranilate synthase (r_0203), EC 4.1.3.27
   chorismate + L-glutamine → anthranilate + H+ + L-glutamate + pyruvate  (cytoplasm)
   Genes: TRP2 and TRP3

49. anthranilate phosphoribosyltransferase (r_0202), EC 2.4.2.18
   anthranilate + PRPP → diphosphate + N-(5-phospho-beta-D-ribosyl)anthranilate  (cytoplasm)
   Genes: TRP4

50. aspartate transaminase (reversible) (arm) (arm_r_0216_REV)
   L-glutamate + oxaloacetate → pmet_r_0216_REV  (cytoplasm)
   Genes: AAT2 or AAT1

51. aspartate transaminase (reversible) (No1) (r_0216_REVNo1)
   4.8393e-07 prot_Q6CJL3 + pmet_r_0216_REV → 2-oxoglutarate + L-aspartate  (cytoplasm)
   Genes: AAT2

52. argininosuccinate synthase (r_0208), EC 6.3.4.5
   ATP + L-aspartate + L-citrulline → (N(omega)-L-arginino)succinic acid + AMP + diphosphate + H+  (cytoplasm)
   Genes: ARG1

53. argininosuccinate lyase (r_0207), EC 4.3.2.1
   (N(omega)-L-arginino)succinic acid → fumarate + L-arginine  (cytoplasm)
   Genes: ARG4

54. argininosuccinate lyase (reversible) (r_0207_REV), EC 4.3.2.1
   fumarate + L-arginine → (N(omega)-L-arginino)succinic acid  (cytoplasm)
   Genes: ARG4

55. argininosuccinate synthase (reversible) (r_0208_REV), EC 6.3.4.5
   (N(omega)-L-arginino)succinic acid + AMP + diphosphate + H+ → ATP + L-aspartate + L-citrulline  (cytoplasm)
   Genes: ARG1

56. aspartate kinase (No1) (r_0215No1)
   ATP + L-aspartate + 1.2237e-06 prot_Q6CID1 → 4-phospho-L-aspartate + ADP  (cytoplasm)
   Genes: HOM3

57. aspartate-semialdehyde dehydrogenase (r_0219), EC 1.2.1.11
   4-phospho-L-aspartate + H+ + NADPH → L-aspartate 4-semialdehyde + NADP(+) + phosphate  (cytoplasm)
   Genes: HOM2

58. homoserine dehydrogenase (NADH) (No1) (r_0546No1)
   H+ + L-aspartate 4-semialdehyde + NADH + 1.2302e-05 prot_Q6CWI3 → L-homoserine + NAD  (cytoplasm)
   Genes: HOM6

59. homoserine kinase (r_0548), EC 2.7.1.39
   ATP + L-homoserine → ADP + H+ + O-phospho-L-homoserine  (cytoplasm)
   Genes: THR1

60. threonine synthase (r_1041), EC 4.2.3.1
   H2O + O-phospho-L-homoserine → L-threonine + phosphate  (cytoplasm)
   Genes: THR4

61. L-threonine deaminase (r_0692), EC 4.3.1.17, 4.3.1.19
   L-threonine → 2-oxobutanoate + ammonium  (cytoplasm)
   Genes: CHA1

62. threonine aldolase (r_1040), EC 4.1.2.48
   L-threonine → acetaldehyde + L-glycine  (cytoplasm)
   Genes: GLY1

63. glycine hydroxymethyltransferase (reversible) (r_0502_REV), EC 2.1.2.1
   5,10-methylenetetrahydrofolate + H2O + L-glycine → L-serine + THF  (cytoplasm)
   Genes: SHM2

64. glycine hydroxymethyltransferase (r_0502), EC 2.1.2.1
   L-serine + THF → 5,10-methylenetetrahydrofolate + H2O + L-glycine  (cytoplasm)
   Genes: SHM2

65. L-serine deaminase (r_0689), EC 4.3.1.17, 4.3.1.19
   L-serine → ammonium + pyruvate  (cytoplasm)
   Genes: CHA1

66. pyruvate carboxylase (No1) (r_0958No1)
   ATP + bicarbonate + pyruvate + 4.6296e-06 prot_Q6CUD3 → ADP + H+ + oxaloacetate + phosphate  (cytoplasm)
   Genes: KLLA0_C05764g

67. cystathionine beta-synthase (No1) (r_0309No1)
   L-homocysteine + L-serine + 1.292e-05 prot_Q6CKN5 → H2O + L-cystathionine  (cytoplasm)
   Genes: CYS4

68. cystathionine b-lyase (r_0308), EC 4.4.1.8
   H2O + L-cystathionine → ammonium + L-homocysteine + pyruvate  (cytoplasm)
   Genes: STR3

69. 5-methyltetrahydropteroyltriglutamate-homocysteine S-methyltransferase (r_0085), EC 2.1.1.14
   5-methyltetrahydropteroyltri-L-glutamic acid + L-homocysteine → L-methionine + tetrahydropteroyltri-L-glutamic acid  (cytoplasm)
   Genes: MET6

70. methionine adenosyltransferase (No1) (r_0726No1)
   ATP + H2O + L-methionine + 7.21501e-10 prot_Q6CUW4 → diphosphate + phosphate + S-adenosyl-L-methionine  (cytoplasm)
   Genes: KLLA0_C01782g

71. methionine synthase (r_0727), EC 2.1.1.14
   5-methyltetrahydrofolate + L-homocysteine → H+ + L-methionine + THF  (cytoplasm)
   Genes: MET6

72. cystathionine g-lyase (r_0310), EC 4.4.1.1
   H2O + L-cystathionine → 2-oxobutanoate + ammonium + L-cysteine  (cytoplasm)
   Genes: CYS3

73. cystathionine gamma-synthase (r_0311), EC 2.5.1.48
   L-cysteine + O-acetyl-L-homoserine → acetate + H+ + L-cystathionine  (cytoplasm)
   Genes: STR2

74. O-succinylhomoserine lyase (L-cysteine) (reversible) (r_0815_REV), EC 4.4.1.1
   H+ + L-cystathionine + succinate → L-cysteine + O-succinyl-L-homoserine  (cytoplasm)
   Genes: YLL058W or YML082W or CYS3

75. O-succinylhomoserine lyase (L-cysteine) (r_0815), EC 4.4.1.1
   L-cysteine + O-succinyl-L-homoserine → H+ + L-cystathionine + succinate  (cytoplasm)
   Genes: YLL058W or YML082W or CYS3

76. homoserine dehydrogenase (NADP) (No1) (r_0547No1)
   H+ + L-aspartate 4-semialdehyde + NADPH + 1.2302e-05 prot_Q6CWI3 → L-homoserine + NADP(+)  (cytoplasm)
   Genes: HOM6

77. arginase (No1) (r_0206No1)
   H2O + L-arginine + 0.0010288 prot_Q6CLS8 → ornithine + urea  (cytoplasm)
   Genes: CAR1

78. ornithine carbamoyltransferase (r_0816), EC 2.1.3.3
   carbamoyl phosphate + ornithine → H+ + L-citrulline + phosphate  (cytoplasm)
   Genes: ARG3

79. aspartate transaminase (reversible) (No2) (r_0216_REVNo2)
   4.8393e-07 prot_Q6CK45 + pmet_r_0216_REV → 2-oxoglutarate + L-aspartate  (cytoplasm)
   Genes: AAT1

80. Imidazole-glycerol-3-phosphate synthase (No1) (r_0563No1)
   5-[(5-phospho-1-deoxy-D-ribulos-1-ylamino)methylideneamino]-1-(5-phospho-D-ribosyl)imidazole-4-carboxamide + L-glutamine + 2.2769e-06 prot_Q6CL12 → AICAR + D-erythro-1-(imidazol-4-yl)glycerol 3-phosphate + H+ + L-glutamate  (cytoplasm)
   Genes: HIS7

81. imidazoleglycerol-phosphate dehydratase (No1) (r_0564No1)
   D-erythro-1-(imidazol-4-yl)glycerol 3-phosphate + 2.7778e-07 prot_Q6CLR6 → 3-(imidazol-4-yl)-2-oxopropyl dihydrogen phosphate + H2O  (cytoplasm)
   Genes: HIS7

82. aspartate transaminase (No2) (r_0216No2)
   pmet_r_0216 + 8.6266e-07 prot_Q6CK45 → L-glutamate + oxaloacetate  (cytoplasm)
   Genes: AAT1

83. histidinol-phosphatase (No1) (r_0537No1)
   H2O + L-histidinol phosphate + 1.298e-07 prot_Q6CXG5 → L-histidinol + phosphate  (cytoplasm)
   Genes: HIS2

84. histidinol dehydrogenase (No1) (r_0536No1)
   H2O + L-histidinol + 2 NAD + 7.9365e-06 prot_O13471 → 3 H+ + L-histidine + 2 NADH  (cytoplasm)
   Genes: HIS2

85. L-aminoadipate-semialdehyde dehydrogenase (NADPH) (r_0678), EC 1.2.1.31, 1.2.1.95, 2.7.8.7
   ATP + H+ + L-2-aminoadipate + NADPH → AMP + diphosphate + L-allysine + NADP(+)  (cytoplasm)
   Genes: LYS2 and LYS5

86. phosphoserine phosphatase (L-serine) (r_0917), EC 3.1.3.3
   3-phospho-serine + H2O → L-serine + phosphate  (cytoplasm)
   Genes: SER2

87. phosphoglycerate mutase (arm) (arm_r_0893)
   3-phosphonato-D-glycerate(3-) → pmet_r_0893  (cytoplasm)
   Genes: KLLA0_C06908g or GPM1

88. phosphoglycerate mutase (No1) (r_0893No1)
   pmet_r_0893 + 5.2411e-07 prot_Q6CU83 → 2-phospho-D-glyceric acid  (cytoplasm)
   Genes: KLLA0_C06908g

89. enolase (No1) (r_0366No1)
   2-phospho-D-glyceric acid + 1.2077e-06 prot_Q70CP7 → H2O + phosphoenolpyruvate  (cytoplasm)
   Genes: ERR2

90. 3-deoxy-D-arabino-heptulosonate 7-phosphate synthetase (No1) (r_0042No1)
   D-erythrose 4-phosphate + H2O + phosphoenolpyruvate + 2.2769e-06 prot_Q6CJG9 → 7-phospho-2-dehydro-3-deoxy-D-arabino-heptonic acid + phosphate  (cytoplasm)
   Genes: ARO3

91. 3-dehydroquinate synthase (No1) (r_0040No1)
   7-phospho-2-dehydro-3-deoxy-D-arabino-heptonic acid + 8.9606e-07 prot_Q6CJC4 → 3-dehydroquinate + phosphate  (cytoplasm)
   Genes: ARO1

92. 3-dehydroquinate dehydratase (No1) (r_0039No1)
   3-dehydroquinate + 8.9606e-07 prot_Q6CJC4 → 3-dehydroshikimate + H2O  (cytoplasm)
   Genes: ARO1

93. shikimate dehydrogenase (No1) (r_0996No1)
   3-dehydroshikimate + H+ + NADPH + 2.898e-06 prot_Q6CJC4 → NADP(+) + shikimate  (cytoplasm)
   Genes: ARO1

94. shikimate kinase (No1) (r_0997No1)
   ATP + shikimate + 4.6296e-06 prot_Q6CJC4 → 3-phosphoshikimic acid + ADP + H+  (cytoplasm)
   Genes: ARO1

95. 3-phosphoshikimate 1-carboxyvinyltransferase (No1) (r_0065No1)
   3-phosphoshikimic acid + phosphoenolpyruvate + 8.2672e-06 prot_Q6CJC4 → 5-O-(1-carboxyvinyl)-3-phosphoshikimic acid + phosphate  (cytoplasm)
   Genes: ARO1

96. chorismate synthase (No1) (r_0279No1)
   5-O-(1-carboxyvinyl)-3-phosphoshikimic acid + 0.00031928 prot_Q6CNY1 → chorismate + phosphate  (cytoplasm)
   Genes: ARO2

97. chorismate mutase (No1) (r_0278No1)
   chorismate + 7.6947e-07 prot_Q6CVY3 → prephenate  (cytoplasm)
   Genes: ARO7

98. pyruvate kinase (No1) (r_0962No1)
   ADP + H+ + phosphoenolpyruvate + 1.1973e-06 prot_Q875M9 → ATP + pyruvate  (cytoplasm)
   Genes: PYK2

99. enolase (reversible) (No1) (r_0366_REVNo1)
   H2O + phosphoenolpyruvate + 8.1531e-06 prot_Q70CP7 → 2-phospho-D-glyceric acid  (cytoplasm)
   Genes: ERR2

100. phosphoglycerate mutase (reversible) (arm) (arm_r_0893_REV)
   2-phospho-D-glyceric acid → pmet_r_0893_REV  (cytoplasm)
   Genes: KLLA0_C06908g or GPM1

101. phosphoglycerate mutase (reversible) (No1) (r_0893_REVNo1)
   5.2411e-07 prot_Q6CU83 + pmet_r_0893_REV → 3-phosphonato-D-glycerate(3-)  (cytoplasm)
   Genes: KLLA0_C06908g

102. phosphoglycerate kinase (reversible) (No1) (r_0892_REVNo1)
   3-phosphonato-D-glycerate(3-) + ATP + 7.8468e-07 prot_P14828 → 1,3-bisphospho-D-glycerate + ADP  (cytoplasm)
   Genes: PGK1

103. glyceraldehyde-3-phosphate dehydrogenase (reversible) (No1) (r_0486_REVNo1)
   1,3-bisphospho-D-glycerate + H+ + NADH + 3.7742e-06 prot_Q6CX23 → glyceraldehyde 3-phosphate + NAD + phosphate  (cytoplasm)

104. transaldolase (No1) (r_1048No1)
   glyceraldehyde 3-phosphate + sedoheptulose 7-phosphate + 2.1368e-05 prot_P34214 → D-erythrose 4-phosphate + D-fructose 6-phosphate  (cytoplasm)
   Genes: TAL1

105. transketolase 2 (No1) (r_1050No1)
   D-erythrose 4-phosphate + D-xylulose 5-phosphate + 2.851e-06 prot_Q12630 → D-fructose 6-phosphate + glyceraldehyde 3-phosphate  (cytoplasm)
   Genes: TKL2

106. phosphofructokinase (No1) (r_0886No1)
   ATP + D-fructose 6-phosphate + 7.7809e-07 prot_Q03216 → ADP + D-fructose 1,6-bisphosphate + H+  (cytoplasm)
   Genes: PFK1

107. fructose-bisphosphate aldolase (No1) (r_0450No1)
   D-fructose 1,6-bisphosphate + 6.0386e-06 prot_Q9C2U0 → dihydroxyacetone phosphate + glyceraldehyde 3-phosphate  (cytoplasm)
   Genes: FBA1

108. triose-phosphate isomerase (No1) (r_1054No1)
   dihydroxyacetone phosphate + 5.5556e-07 prot_Q6CJG5 → glyceraldehyde 3-phosphate  (cytoplasm)
   Genes: TPI1

109. fructose-bisphosphate aldolase (reversible) (No1) (r_0450_REVNo1)
   dihydroxyacetone phosphate + glyceraldehyde 3-phosphate + 0.13889 prot_Q9C2U0 → D-fructose 1,6-bisphosphate  (cytoplasm)
   Genes: FBA1

110. transketolase 1 (reversible) (No1) (r_1049_REVNo1)
   glyceraldehyde 3-phosphate + sedoheptulose 7-phosphate + 2.851e-06 prot_Q12630 → D-xylulose 5-phosphate + ribose-5-phosphate  (cytoplasm)
   Genes: TKL2

111. transketolase 1 (No1) (r_1049No1)
   D-xylulose 5-phosphate + ribose-5-phosphate + 2.851e-06 prot_Q12630 → glyceraldehyde 3-phosphate + sedoheptulose 7-phosphate  (cytoplasm)
   Genes: TKL2

112. transketolase 2 (reversible) (No1) (r_1050_REVNo1)
   D-fructose 6-phosphate + glyceraldehyde 3-phosphate + 2.851e-06 prot_Q12630 → D-erythrose 4-phosphate + D-xylulose 5-phosphate  (cytoplasm)
   Genes: TKL2

113. sedoheptulose 1,7-bisphosphate D-glyceraldehyde-3-phosphate-lyase (reversible) (No1) (r_0990_REVNo1)
   D-erythrose 4-phosphate + dihydroxyacetone phosphate + 0.13889 prot_Q9C2U0 → sedoheptulose 1,7-bisphosphate  (cytoplasm)
   Genes: FBA1

114. sedoheptulose bisphosphatase (r_2126), EC 3.1.3.37
   sedoheptulose 1,7-bisphosphate → phosphate + sedoheptulose 7-phosphate  (cytoplasm)
   Genes: SHB17

115. phosphofructokinase (s7p) (No1) (r_0887No1)
   ATP + sedoheptulose 7-phosphate + 7.7809e-07 prot_Q03216 → ADP + H+ + sedoheptulose 1,7-bisphosphate  (cytoplasm)
   Genes: PFK1

116. sedoheptulose 1,7-bisphosphate D-glyceraldehyde-3-phosphate-lyase (No1) (r_0990No1)
   sedoheptulose 1,7-bisphosphate + 0.092593 prot_Q9C2U0 → D-erythrose 4-phosphate + dihydroxyacetone phosphate  (cytoplasm)
   Genes: FBA1

117. transaldolase (reversible) (No1) (r_1048_REVNo1)
   D-erythrose 4-phosphate + D-fructose 6-phosphate + 1.213e-05 prot_P34214 → glyceraldehyde 3-phosphate + sedoheptulose 7-phosphate  (cytoplasm)
   Genes: TAL1

118. triose-phosphate isomerase (reversible) (No1) (r_1054_REVNo1)
   glyceraldehyde 3-phosphate + 1.6633e-08 prot_Q6CJG5 → dihydroxyacetone phosphate  (cytoplasm)
   Genes: TPI1

119. D-fructose 1-phosphate D-glyceraldehyde-3-phosphate-lyase (reversible) (No1) (r_0322_REVNo1)
   D-glyceraldehyde + dihydroxyacetone phosphate + 0.13889 prot_Q9C2U0 → D-fructose 1-phosphate  (cytoplasm)
   Genes: FBA1

120. D-fructose 1-phosphate D-glyceraldehyde-3-phosphate-lyase (No1) (r_0322No1)
   D-fructose 1-phosphate + 4.5687e-05 prot_Q9C2U0 → D-glyceraldehyde + dihydroxyacetone phosphate  (cytoplasm)
   Genes: FBA1

121. ribulose 5-phosphate 3-epimerase (reversible) (No1) (r_0984_REVNo1)
   D-xylulose 5-phosphate + 2.1368e-07 prot_Q6CN60 → D-ribulose 5-phosphate  (cytoplasm)
   Genes: RPE1

122. ribose-5-phosphate isomerase (No1) (r_0982No1)
   D-ribulose 5-phosphate + 0.00013889 prot_Q6CTD5 → ribose-5-phosphate  (cytoplasm)
   Genes: RKI1

123. phosphoribosylpyrophosphate synthetase (r_0916), EC 2.7.6.1
   ATP + ribose-5-phosphate → AMP + H+ + PRPP  (cytoplasm)
   Genes: (PRS1 and PRS2) or (PRS1 and PRS3) or (PRS1 and KLLA0_E20373g) or (PRS2 and PRS5) or (KLLA0_E20373g and PRS5)

124. ATP phosphoribosyltransferase (No1) (r_0225No1)
   ATP + PRPP + 0.00010288 prot_Q6CID6 → 5-phosphoribosyl-ATP + diphosphate  (cytoplasm)
   Genes: HIS1

125. phosphoribosyl-ATP pyrophosphatase (No1) (r_0910No1)
   5-phosphoribosyl-ATP + H2O + 7.9365e-06 prot_O13471 → 1-(5-phosphoribosyl)-5'-AMP + diphosphate + H+  (cytoplasm)
   Genes: HIS2

126. phosphoribosyl-AMP cyclohydrolase (No1) (r_0909No1)
   1-(5-phosphoribosyl)-5'-AMP + H2O + 7.9365e-06 prot_O13471 → 1-(5-phospho-D-ribosyl)-5-[(5-phospho-D-ribosylamino)methylideneamino]imidazole-4-carboxamide  (cytoplasm)
   Genes: HIS2

127. 1-(5-phosphoribosyl)-5-[(5-phosphoribosylamino)methylideneamino)imidazole-4-carboxamide isomerase (No1) (r_0007No1)
   1-(5-phospho-D-ribosyl)-5-[(5-phospho-D-ribosylamino)methylideneamino]imidazole-4-carboxamide + 8.6806e-06 prot_Q6CQL7 → 5-[(5-phospho-1-deoxy-D-ribulos-1-ylamino)methylideneamino]-1-(5-phospho-D-ribosyl)imidazole-4-carboxamide  (cytoplasm)
   Genes: HIS4

128. ribose-5-phosphate isomerase (reversible) (No1) (r_0982_REVNo1)
   ribose-5-phosphate + 8.0749e-08 prot_Q6CTD5 → D-ribulose 5-phosphate  (cytoplasm)
   Genes: RKI1

129. ribulose 5-phosphate 3-epimerase (No1) (r_0984No1)
   D-ribulose 5-phosphate + 2.1368e-07 prot_Q6CN60 → D-xylulose 5-phosphate  (cytoplasm)
   Genes: RPE1

130. phosphoglycerate mutase (reversible) (No2) (r_0893_REVNo2)
   5.2411e-07 prot_Q6CNK3 + pmet_r_0893_REV → 3-phosphonato-D-glycerate(3-)  (cytoplasm)
   Genes: GPM1

131. phosphoglycerate mutase (No2) (r_0893No2)
   5.2411e-07 prot_Q6CNK3 + pmet_r_0893 → 2-phospho-D-glyceric acid  (cytoplasm)
   Genes: GPM1

132. isocitrate dehydrogenase (NADP+), peroxisomal (r_0661), EC 1.1.1.42
   isocitrate + NADP(+) → 2-oxoglutarate + CO2 + NADPH  (peroxisome)
   Genes: IDP3

133. aspartate transaminase (r_0218), EC 2.6.1.1
   2-oxoglutarate + L-aspartate → L-glutamate + oxaloacetate  (peroxisome)
   Genes: AAT2

134. tyrosine transaminase (r_1065), EC 2.6.1.1
   3-(4-hydroxyphenyl)pyruvate + L-glutamate → 2-oxoglutarate + L-tyrosine  (peroxisome)
   Genes: AAT2

135. L-erythro-4-hydroxyglutamate:2-oxoglutarate aminotransferase (r_0683), EC 2.6.1.1
   2-oxoglutarate + erythro-4-hydroxy-L-glutamic acid → 4-hydroxy-2-oxoglutarate + L-glutamate  (peroxisome)
   Genes: AAT2

136. aspartate transaminase (reversible) (r_0218_REV), EC 2.6.1.1
   L-glutamate + oxaloacetate → 2-oxoglutarate + L-aspartate  (peroxisome)
   Genes: AAT2

137. citrate synthase, peroxisomal (r_0301), EC 2.3.3.16
   acetyl-CoA + H2O + oxaloacetate → citrate + CoA + H+  (peroxisome)
   Genes: CIT2

138. L-allo-threonine aldolase (r_0675), EC 4.1.2.48
   L-allothreonine → acetaldehyde + L-glycine  (cytoplasm)
   Genes: GLY1

139. 2-deoxy-D-arabino-heptulosonate 7-phosphate synthetase (No1) (r_0020No1)
   D-erythrose 4-phosphate [mitochondrion] + H2O [mitochondrion] + phosphoenolpyruvate [mitochondrion] + 2.2769e-06 prot_Q6CJG9 [cytoplasm] → 7-phospho-2-dehydro-3-deoxy-D-arabino-heptonic acid [mitochondrion] + phosphate [mitochondrion]
   Genes: ARO3

140. 2-oxo-4-methyl-3-carboxypentanoate decarboxylation (No1) (r_0030No1)
   (2S)-2-isopropyl-3-oxosuccinate [mitochondrion] + H+ [mitochondrion] + 2.2474e-07 prot_Q6CX88 [cytoplasm] → 4-methyl-2-oxopentanoate [mitochondrion] + CO2 [mitochondrion]
   Genes: BAT1

141. leucine transaminase (reversible) (No1) (r_0700_REVNo1)
   4-methyl-2-oxopentanoate [mitochondrion] + L-glutamate [mitochondrion] + 2.584e-07 prot_Q6CX88 [cytoplasm] → 2-oxoglutarate [mitochondrion] + L-leucine [mitochondrion]
   Genes: BAT1

142. L-alanine transaminase (r_0674), EC 2.6.1.2
   2-oxoglutarate + L-alanine → L-glutamate + pyruvate  (mitochondrion)
   Genes: KLLA0_F19162g

143. L-alanine transaminase (reversible) (r_0674_REV), EC 2.6.1.2
   L-glutamate + pyruvate → 2-oxoglutarate + L-alanine  (mitochondrion)
   Genes: KLLA0_F19162g

144. homocitrate synthase (r_1838), EC 2.3.3.14
   2-oxoglutarate + acetyl-CoA + H2O → CoA + H+ + homocitrate  (mitochondrion)
   Genes: KLLA0_E23695g or LYS20

145. 2-methylcitrate dehydratase (No1) (r_0027No1)
   homocitrate [mitochondrion] + 0.00011111 prot_Q6CT61 [cytoplasm] → but-1-ene-1,2,4-tricarboxylic acid [mitochondrion] + H2O [mitochondrion]
   Genes: LYS4

146. homoacontinate hydratase (arm) (arm_r_0542)
   but-1-ene-1,2,4-tricarboxylic acid + H2O → pmet_r_0542  (mitochondrion)
   Genes: ACO2 or LYS4

147. homoacontinate hydratase (No1) (r_0542No1)
   pmet_r_0542 [mitochondrion] + 0.00037037 prot_Q6CSW5 [cytoplasm] → homoisocitrate [mitochondrion]
   Genes: ACO2

148. homoisocitrate dehydrogenase (r_0545), EC 1.1.1.87
   homoisocitrate + NAD → 2-oxoadipic acid + CO2 + H+ + NADH  (mitochondrion)
   Genes: LYS12

149. homoacontinate hydratase (reversible) (arm) (arm_r_0542_REV)
   homoisocitrate → pmet_r_0542_REV  (mitochondrion)
   Genes: ACO2 or LYS4

150. homoacontinate hydratase (reversible) (No1) (r_0542_REVNo1)
   1.382e-10 prot_Q6CSW5 [cytoplasm] + pmet_r_0542_REV [mitochondrion] → but-1-ene-1,2,4-tricarboxylic acid [mitochondrion] + H2O [mitochondrion]
   Genes: ACO2

151. 2-methylcitrate dehydratase (reversible) (No1) (r_0027_REVNo1)
   but-1-ene-1,2,4-tricarboxylic acid [mitochondrion] + H2O [mitochondrion] + 0.00011111 prot_Q6CT61 [cytoplasm] → homocitrate [mitochondrion]
   Genes: LYS4

152. homoacontinate hydratase (reversible) (No2) (r_0542_REVNo2)
   0.00011111 prot_Q6CT61 [cytoplasm] + pmet_r_0542_REV [mitochondrion] → but-1-ene-1,2,4-tricarboxylic acid [mitochondrion] + H2O [mitochondrion]
   Genes: LYS4

153. homoacontinate hydratase (No2) (r_0542No2)
   0.00011111 prot_Q6CT61 [cytoplasm] + pmet_r_0542 [mitochondrion] → homoisocitrate [mitochondrion]
   Genes: LYS4

154. isoleucine transaminase (No1) (r_0664No1)
   2-oxoglutarate [mitochondrion] + L-isoleucine [mitochondrion] + 2.584e-07 prot_Q6CX88 [cytoplasm] → (S)-3-methyl-2-oxopentanoate [mitochondrion] + L-glutamate [mitochondrion]
   Genes: BAT1

155. isoleucine transaminase (reversible) (No1) (r_0664_REVNo1)
   (S)-3-methyl-2-oxopentanoate [mitochondrion] + L-glutamate [mitochondrion] + 2.584e-07 prot_Q6CX88 [cytoplasm] → 2-oxoglutarate [mitochondrion] + L-isoleucine [mitochondrion]
   Genes: BAT1

156. L-erythro-4-hydroxyglutamate:2-oxoglutarate aminotransferase (No1) (r_0682No1)
   2-oxoglutarate [mitochondrion] + erythro-4-hydroxy-L-glutamic acid [mitochondrion] + 8.6266e-07 prot_Q6CK45 [cytoplasm] → 4-hydroxy-2-oxoglutarate [mitochondrion] + L-glutamate [mitochondrion]
   Genes: AAT1

157. acteylornithine transaminase (No1) (r_0118No1)
   2-acetamido-5-oxopentanoate [mitochondrion] + L-glutamate [mitochondrion] + 0.00017921 prot_O14433 [cytoplasm] → 2-oxoglutarate [mitochondrion] + N(2)-acetyl-L-ornithine [mitochondrion]
   Genes: ARG8

158. leucine transaminase (No1) (r_0700No1)
   2-oxoglutarate [mitochondrion] + L-leucine [mitochondrion] + 3.0933e-07 prot_Q6CX88 [cytoplasm] → 4-methyl-2-oxopentanoate [mitochondrion] + L-glutamate [mitochondrion]
   Genes: BAT1

159. aspartate transaminase (No1) (r_0217No1)
   L-glutamate [mitochondrion] + oxaloacetate [mitochondrion] + 4.8393e-07 prot_Q6CK45 [cytoplasm] → 2-oxoglutarate [mitochondrion] + L-aspartate [mitochondrion]
   Genes: AAT1

160. valine transaminase, mitochondiral (No1) (r_1088No1)
   2-oxoglutarate [mitochondrion] + L-valine [mitochondrion] + 2.2474e-07 prot_Q6CX88 [cytoplasm] → 3-methyl-2-oxobutanoate [mitochondrion] + L-glutamate [mitochondrion]
   Genes: BAT1

161. 2-isopropylmalate synthase (r_0025), EC 2.3.3.13
   3-methyl-2-oxobutanoate + acetyl-CoA + H2O → 2-isopropylmalate + CoA + H+  (mitochondrion)
   Genes: KLLA0_F23529g

162. valine transaminase, mitochondiral (reversible) (No1) (r_1088_REVNo1)
   3-methyl-2-oxobutanoate [mitochondrion] + L-glutamate [mitochondrion] + 2.584e-07 prot_Q6CX88 [cytoplasm] → 2-oxoglutarate [mitochondrion] + L-valine [mitochondrion]
   Genes: BAT1

163. N-acteylglutamate synthase (arm) (arm_r_0761)
   acetyl-CoA + L-glutamate → pmet_r_0761  (mitochondrion)
   Genes: ARG2 or ARG7

164. N-acteylglutamate synthase (No1) (r_0761No1)
   pmet_r_0761 [mitochondrion] + 0.0012626 prot_Q6CRT7 [cytoplasm] → CoA [mitochondrion] + H+ [mitochondrion] + N-acetyl-L-glutamate [mitochondrion]
   Genes: ARG2

165. acetylglutamate kinase (r_0115), EC 1.2.1.38, 2.7.2.8
   ATP + N-acetyl-L-glutamate → ADP + N-acetyl-L-gamma-glutamyl phosphate  (mitochondrion)
   Genes: ARG5,6

166. N-acetyl-g-glutamyl-phosphate reductase (r_0759), EC 1.2.1.38, 2.7.2.8
   H+ + N-acetyl-L-gamma-glutamyl phosphate + NADPH → 2-acetamido-5-oxopentanoate + NADP(+) + phosphate  (mitochondrion)
   Genes: ARG5,6

167. isocitrate dehydrogenase (No1) (r_2131No1)
   isocitrate [mitochondrion] + NADP(+) [mitochondrion] + 4.7646e-06 prot_Q6CKA1 [cytoplasm] → 2-oxoglutarate [mitochondrion] + CO2 [mitochondrion] + NADPH [mitochondrion]
   Genes: IDP1

168. N-acteylglutamate synthase (reversible) (arm) (arm_r_0761_REV)
   CoA + H+ + N-acetyl-L-glutamate → pmet_r_0761_REV  (mitochondrion)
   Genes: ARG2 or ARG7

169. N-acteylglutamate synthase (reversible) (No1) (r_0761_REVNo1)
   0.00035613 prot_Q6CRT7 [cytoplasm] + pmet_r_0761_REV [mitochondrion] → acetyl-CoA [mitochondrion] + L-glutamate [mitochondrion]
   Genes: ARG2

170. citrate synthase (r_0300), EC 2.3.3.1
   acetyl-CoA + H2O + oxaloacetate → citrate + CoA + H+  (mitochondrion)
   Genes: CIT1 or CIT3

171. citrate to cis-aconitate(3-) (r_0302), EC 4.2.1.3
   citrate → cis-aconitate + H2O  (mitochondrion)
   Genes: ACO1

172. cis-aconitate(3-) to isocitrate (r_0280), EC 4.2.1.3
   cis-aconitate + H2O → isocitrate  (mitochondrion)
   Genes: ACO1

173. cis-aconitate(3-) to isocitrate (reversible) (r_0280_REV), EC 4.2.1.3
   isocitrate → cis-aconitate + H2O  (mitochondrion)
   Genes: ACO1

174. citrate to cis-aconitate(3-) (reversible) (r_0302_REV), EC 4.2.1.3
   cis-aconitate + H2O → citrate  (mitochondrion)
   Genes: ACO1

175. isocitrate dehydrogenase (NAD+) (No1) (r_0658No1)
   isocitrate [mitochondrion] + NAD [mitochondrion] + 9.2593e-06 prot_O94229 [cytoplasm] + 9.2593e-06 prot_O94230 [cytoplasm] → 2-oxoglutarate [mitochondrion] + CO2 [mitochondrion] + NADH [mitochondrion]
   Genes: IDH1 and IDH2

176. ornithine transacetylase (No1) (r_0818No1)
   L-glutamate [mitochondrion] + N(2)-acetyl-L-ornithine [mitochondrion] + 0.0012626 prot_Q6CII9 [cytoplasm] → N-acetyl-L-glutamate [mitochondrion] + ornithine [mitochondrion]
   Genes: ARG7

177. N-acteylglutamate synthase (reversible) (No2) (r_0761_REVNo2)
   0.00035613 prot_Q6CII9 [cytoplasm] + pmet_r_0761_REV [mitochondrion] → acetyl-CoA [mitochondrion] + L-glutamate [mitochondrion]
   Genes: ARG7

178. N-acteylglutamate synthase (No2) (r_0761No2)
   pmet_r_0761 [mitochondrion] + 0.0012626 prot_Q6CII9 [cytoplasm] → CoA [mitochondrion] + H+ [mitochondrion] + N-acetyl-L-glutamate [mitochondrion]
   Genes: ARG7

179. 2-aceto-2-hydroxybutanoate synthase (arm) (arm_r_0016)
   2-oxobutanoate + H+ + pyruvate → pmet_r_0016  (mitochondrion)
   Genes: (ILV6 and ILV2) or ILV2

180. 2-aceto-2-hydroxybutanoate synthase (No1) (r_0016No1)
   pmet_r_0016 [mitochondrion] + 1.7253e-05 prot_Q6CKA0 [cytoplasm] + 1.7253e-05 prot_Q6CVE8 [cytoplasm] → (S)-2-acetyl-2-hydroxybutanoate [mitochondrion] + CO2 [mitochondrion]
   Genes: ILV6 and ILV2

181. ketol-acid reductoisomerase (2-aceto-2-hydroxybutanoate) (No1) (r_0669No1)
   (S)-2-acetyl-2-hydroxybutanoate [mitochondrion] + H+ [mitochondrion] + NADPH [mitochondrion] + 0.00028345 prot_Q6CY71 [cytoplasm] → (2R,3R)-2,3-dihydroxy-3-methylpentanoate [mitochondrion] + NADP(+) [mitochondrion]
   Genes: ILV5

182. dihydroxy-acid dehydratase (2,3-dihydroxy-3-methylpentanoate) (r_0353), EC 4.2.1.9
   (2R,3R)-2,3-dihydroxy-3-methylpentanoate → (S)-3-methyl-2-oxopentanoate + H2O  (mitochondrion)
   Genes: ILV3

183. 2-aceto-2-hydroxybutanoate synthase (No2) (r_0016No2)
   pmet_r_0016 [mitochondrion] + 1.7253e-05 prot_Q6CVE8 [cytoplasm] → (S)-2-acetyl-2-hydroxybutanoate [mitochondrion] + CO2 [mitochondrion]
   Genes: ILV2

184. acetolactate synthase (arm) (arm_r_0097)
   H+ + 2 pyruvate → pmet_r_0097  (mitochondrion)
   Genes: (ILV6 and ILV2) or ILV2

185. acetolactate synthase (No1) (r_0097No1)
   3.4507e-05 prot_Q6CKA0 [cytoplasm] + 3.4507e-05 prot_Q6CVE8 [cytoplasm] + pmet_r_0097 [mitochondrion] → 2-acetyllactic acid [mitochondrion] + CO2 [mitochondrion]
   Genes: ILV6 and ILV2

186. acetohydroxy acid isomeroreductase (No1) (r_0096No1)
   2-acetyllactic acid [mitochondrion] + H+ [mitochondrion] + NADPH [mitochondrion] + 0.00028345 prot_Q6CY71 [cytoplasm] → (R)-2,3-dihydroxy-3-methylbutanoate [mitochondrion] + NADP(+) [mitochondrion]
   Genes: ILV5

187. dihydroxy-acid dehydratase (2,3-dihydroxy-3-methylbutanoate) (r_0352), EC 4.2.1.9
   (R)-2,3-dihydroxy-3-methylbutanoate → 3-methyl-2-oxobutanoate + H2O  (mitochondrion)
   Genes: ILV3

188. acetolactate synthase (No2) (r_0097No2)
   3.4507e-05 prot_Q6CVE8 [cytoplasm] + pmet_r_0097 [mitochondrion] → 2-acetyllactic acid [mitochondrion] + CO2 [mitochondrion]
   Genes: ILV2

189. cysteine synthase (No1) (r_0312No1)
   hydrogen sulfide + O-acetyl-L-serine + 1.1973e-06 prot_Q92441 → acetate + H+ + L-cysteine  (cytoplasm)
   Genes: MET17

190. L-hydroxyproline reductase (NADP) (No1) (r_0687No1)
   1-pyrroline-3-hydroxy-5-carboxylic acid + 2 H+ + NADPH + 4.0026e-07 prot_Q6CR99 → L-proline + NADP(+)  (cytoplasm)
   Genes: PRO3

191. L-threonine deaminase (No1) (r_0693No1)
   L-threonine [mitochondrion] + 9.6787e-07 prot_Q6CMJ3 [cytoplasm] → 2-oxobutanoate [mitochondrion] + ammonium [mitochondrion]
   Genes: ILV1

192. O-acetylhomoserine (thiol)-lyase (No1) (r_0812No1)
   methanethiol + O-acetyl-L-homoserine + 1.2801e-07 prot_Q92441 → acetate + H+ + L-methionine  (cytoplasm)
   Genes: MET17

193. O-acetylhomoserine (thiol)-lyase (No1) (r_0813No1)
   hydrogen sulfide + O-acetyl-L-homoserine + 2.3148e-05 prot_Q92441 → acetate + H+ + L-homocysteine  (cytoplasm)
   Genes: MET17

194. pyrroline-5-carboxylate reductase (No1) (r_0957No1)
   1-pyrroline-5-carboxylate + 2 H+ + NADPH + 4.0026e-07 prot_Q6CR99 → L-proline + NADP(+)  (cytoplasm)
   Genes: PRO3

195. raffinose invertase (No1) (r_4042No1)
   raffinose [extracellular] + 8.6806e-06 prot_Q6CQL7 [cytoplasm] → D-fructose [extracellular] + melibiose [extracellular]
   Genes: HIS4

196. glycine hydroxymethyltransferase (No1) (r_0503No1)
   L-serine [mitochondrion] + THF [mitochondrion] + 1.8519e-05 prot_Q6CLQ5 [cytoplasm] → 5,10-methylenetetrahydrofolate [mitochondrion] + H2O [mitochondrion] + L-glycine [mitochondrion]
   Genes: SHM1

197. glycine hydroxymethyltransferase (reversible) (No1) (r_0503_REVNo1)
   5,10-methylenetetrahydrofolate [mitochondrion] + H2O [mitochondrion] + L-glycine [mitochondrion] + 1.7581e-05 prot_Q6CLQ5 [cytoplasm] → L-serine [mitochondrion] + THF [mitochondrion]
   Genes: SHM1